# Clade-specific metabolism > Brassicaceae > glucosinolate biosynthesis > secondary modifications

Organism: Medicago truncatula
Source: MapMan bin assignment (PLAZA 5.0)

Clade-specific metabolism > Brassicaceae > glucosinolate biosynthesis > secondary modifications > benzoyl-CoA ligase (BZO1) (1):
- Medtr3g064420

Identifier: 30.1.1.10
Parent bin: Clade-specific metabolism > Brassicaceae > glucosinolate biosynthesis
Child terms with annotated genes: Clade-specific metabolism > Brassicaceae > glucosinolate biosynthesis > secondary modifications > benzoyl-CoA ligase (BZO1) (1)
